Dimethylallyl diphosphate biosynthesis in Paracellulophaga baltica

Class: Isoprenoid biosynthesis. Proteins placed by automatic annotation (unreviewed entries).

Other members. Genes: SAMN04487992_1094 (A0A1G7JBT2)
